Gallimonas_merdigallinarum_corn_gapFilled_adapted (ParkinsonLab/Chicken_microbiome): 1,3-propanediol biosynthesis (engineered)
Organism: Candidatus Gallimonas merdigallinarum
20 reactions and 3 genes.

1. D-glucose-6-phosphate aldose-ketose-isomerase (rxn00558_c0), EC 5.3.1.9
   D-glucose-6-phosphate <-> D-fructose-6-phosphate  (cytosol)
   Genes: k141_422_2248_965
   KEGG R00771; MetaNetX MNXR106678

2. ATP:D-fructose-6-phosphate 1-phosphotransferase (rxn00545_c0), EC 2.7.1.11
   ATP + D-fructose-6-phosphate -> H+ + ADP + D-fructose-1,6-bisphosphate  (cytosol)
   Genes: k141_981_4457_5413 or k141_983_2263_1187
   KEGG R00756; MetaNetX MNXR106666

3. CTP:D-fructose-6-phosphate 1-phosphotransferase (rxn00554_c0), EC 2.7.1.11
   CTP + D-fructose-6-phosphate -> H+ + CDP + D-fructose-1,6-bisphosphate  (cytosol)
   Genes: k141_981_4457_5413 or k141_983_2263_1187
   KEGG R00767; MetaNetX MNXR106674

4. UTP:D-fructose-6-phosphate 1-phosphotransferase (rxn00556_c0), EC 2.7.1.11
   UTP + D-fructose-6-phosphate -> H+ + UDP + D-fructose-1,6-bisphosphate  (cytosol)
   Genes: k141_981_4457_5413 or k141_983_2263_1187
   KEGG R00769; MetaNetX MNXR106676

5. ITP:D-fructose-6-phosphate 1-phosphotransferase (rxn00557_c0), EC 2.7.1.11
   ITP + D-fructose-6-phosphate -> H+ + IDP + D-fructose-1,6-bisphosphate  (cytosol)
   Genes: k141_981_4457_5413 or k141_983_2263_1187
   KEGG R00770; MetaNetX MNXR106677

6. beta-D-Glucose 6-phosphate ketol-isomerase (rxn02380_c0), EC 5.3.1.9
   beta-D-Glucose 6-phosphate <-> D-fructose-6-phosphate  (cytosol)
   Genes: k141_422_2248_965

7. ATP:Sedoheptulose 7-phosphate 1-phosphotransferase (rxn01343_c0), EC 2.7.1.11
   ATP + Sedoheptulose7-phosphate -> H+ + ADP + Sedoheptulose 1,7-bisphosphate  (cytosol)
   Genes: k141_981_4457_5413 or k141_983_2263_1187
   KEGG R01843; MetaNetX MNXR102510

8. CTP:Sedoheptulose 7-phosphate 1-phosphotransferase (rxn01346_c0), EC 2.7.1.11
   CTP + Sedoheptulose7-phosphate -> H+ + CDP + Sedoheptulose 1,7-bisphosphate  (cytosol)
   Genes: k141_981_4457_5413 or k141_983_2263_1187

9. UTP:Sedoheptulose 7-phosphate 1-phosphotransferase (rxn01347_c0), EC 2.7.1.11
   UTP + Sedoheptulose7-phosphate -> H+ + UDP + Sedoheptulose 1,7-bisphosphate  (cytosol)
   Genes: k141_981_4457_5413 or k141_983_2263_1187

10. ITP:Sedoheptulose 7-phosphate 1-phosphotransferase (rxn01348_c0), EC 2.7.1.11
   ITP + Sedoheptulose7-phosphate -> H+ + IDP + Sedoheptulose 1,7-bisphosphate  (cytosol)
   Genes: k141_981_4457_5413 or k141_983_2263_1187

11. alpha-D-Glucose 6-phosphate ketol-isomerase (rxn01977_c0), EC 5.3.1.9
   D-glucose-6-phosphate <-> beta-D-Glucose 6-phosphate  (cytosol)
   Genes: k141_422_2248_965

12. ATP:D-tagatose-6-phosphate 1-phosphotransferase (rxn02314_c0), EC 2.7.1.11
   ATP + D-Tagatose 6-phosphate -> H+ + ADP + D-Tagatose 1,6-biphosphate  (cytosol)
   Genes: k141_981_4457_5413 or k141_983_2263_1187
   KEGG R03236; MetaNetX MNXR102509

13. CTP:D-Tagatose 6-phosphate 1-phosphotransferase (rxn02315_c0), EC 2.7.1.11
   CTP + D-Tagatose 6-phosphate -> H+ + CDP + D-Tagatose 1,6-biphosphate  (cytosol)
   Genes: k141_981_4457_5413 or k141_983_2263_1187
   KEGG R03237; MetaNetX MNXR108039

14. UTP:D-Tagatose 6-phosphate 1-phosphotransferase (rxn02316_c0), EC 2.7.1.11
   UTP + D-Tagatose 6-phosphate -> H+ + UDP + D-Tagatose 1,6-biphosphate  (cytosol)
   Genes: k141_981_4457_5413 or k141_983_2263_1187
   KEGG R03238; MetaNetX MNXR108040

15. ITP:D-Tagatose 6-phosphate 1-phosphotransferase (rxn02317_c0), EC 2.7.1.11
   ITP + D-Tagatose 6-phosphate -> H+ + IDP + D-Tagatose 1,6-biphosphate  (cytosol)
   Genes: k141_981_4457_5413 or k141_983_2263_1187
   KEGG R03239; MetaNetX MNXR108041

16. alpha-D-Glucose 6-phosphate ketol-isomerase (rxn15364_c0), EC 5.3.1.9
   6-O-phosphonato-alpha-D-glucopyranose <-> 6-O-phosphonato-beta-D-fructofuranose  (cytosol)
   Genes: k141_422_2248_965

17. CTP:D-fructose-6-phosphate 1-phosphotransferase (rxn15063_c0), EC 2.7.1.11
   CTP + 6-O-phosphonato-beta-D-fructofuranose -> H+ + CDP + 1,6-di-O-phosphonato-beta-D-fructofuranose  (cytosol)
   Genes: k141_981_4457_5413 or k141_983_2263_1187

18. UTP:D-fructose-6-phosphate 1-phosphotransferase (rxn15065_c0), EC 2.7.1.11
   UTP + 6-O-phosphonato-beta-D-fructofuranose -> H+ + UDP + 1,6-di-O-phosphonato-beta-D-fructofuranose  (cytosol)
   Genes: k141_981_4457_5413 or k141_983_2263_1187

19. ITP:D-fructose-6-phosphate 1-phosphotransferase (rxn15066_c0), EC 2.7.1.11
   ITP + 6-O-phosphonato-beta-D-fructofuranose -> H+ + IDP + 1,6-di-O-phosphonato-beta-D-fructofuranose  (cytosol)
   Genes: k141_981_4457_5413 or k141_983_2263_1187

20. ATP:D-fructose-6-phosphate 1-phosphotransferase (rxn15493_c0), EC 2.7.1.11
   ATP + 6-O-phosphonato-beta-D-fructofuranose -> H+ + ADP + 1,6-di-O-phosphonato-beta-D-fructofuranose  (cytosol)
   Genes: k141_981_4457_5413 or k141_983_2263_1187

Genes: k141_981_4457_5413, k141_983_2263_1187, k141_422_2248_965